AMP biosynthesis via de novo pathway in Jacana jacana

Class: Purine metabolism. Proteins placed by automatic annotation (unreviewed entries).

Sub-pathway: AMP from IMP
Step 2 of 2: adenylosuccinate lyase (EC 4.3.2.2). Genes: Adsl (JACJAC_R01012, A0A7L2Z7L7)
  (2S)-2-[5-amino-1-(5-phospho-beta-D-ribosyl)imidazole-4-carboxamido]succinate = 5-amino-1-(5-phospho-beta-D-ribosyl)imidazole-4-carboxamide + fumarate [RHEA:23920]
  N(6)-(1,2-dicarboxyethyl)-AMP = fumarate + AMP [RHEA:16853]
